Organism: Durio zibethinus
Source: MapMan bin assignment (PLAZA 5.0)

Uroporphyrinogen III methyltransferase (2):
Duzib114G0804, Duzib138G0896

Sirohydrochlorin ferrochelatase (1):
Duzib187G0244

MapMan bin: Coenzyme metabolism > tetrapyrrol biosynthesis > siroheme biosynthesis
Identifier: 7.12.3
Parent bin: Coenzyme metabolism > tetrapyrrol biosynthesis
Child terms with annotated genes: Coenzyme metabolism > tetrapyrrol biosynthesis > siroheme biosynthesis > uroporphyrinogen III methyltransferase (2); Coenzyme metabolism > tetrapyrrol biosynthesis > siroheme biosynthesis > sirohydrochlorin ferrochelatase (1)
